One subsystem of AGORA2 Bacteroides xylanisolvens ERR2221139, a genome-scale metabolic model of Bacteroides xylanisolvens ERR2221139, version 2.01: 3 reactions and 8 genes.

1. Acetyl Coenzyme A Carboxylase, EC 6.4.1.2
   Acetyl-CoA + ATP + Bicarbonate => ADP + H+ + Malonyl-CoA + phosphate  (cytosol)
   Genes: ERR2221139.contigs.RAST.CDS.2649 or ERR2221139.contigs.RAST.CDS.144
   Rhea 11311; KEGG R00742; MetaNetX MNXR95219

2. Malonyl Coenzyme A-Acp Transacylase, EC 2.3.1.85
   acyl carrier protein + Malonyl-CoA <=> CoA + Malonyl-[acyl-carrier protein]  (cytosol)
   Genes: ERR2221139.contigs.RAST.CDS.3467
   MetaNetX MNXR35619

3. Acetyl Coenzyme A Acp Transacylase, EC 2.3.1.38
   acyl carrier protein + Acetyl-CoA <=> Acetyl-ACP + CoA  (cytosol)
   Genes: (ERR2221139.contigs.RAST.CDS.4180 or ERR2221139.contigs.RAST.CDS.2203) and (ERR2221139.contigs.RAST.CDS.4309 or ERR2221139.contigs.RAST.CDS.3122 or ERR2221139.contigs.RAST.CDS.4311)
   MetaNetX MNXR35617

Genes: ERR2221139.contigs.RAST.CDS.2649, ERR2221139.contigs.RAST.CDS.144, ERR2221139.contigs.RAST.CDS.4180, ERR2221139.contigs.RAST.CDS.2203, ERR2221139.contigs.RAST.CDS.4309, ERR2221139.contigs.RAST.CDS.3122, ERR2221139.contigs.RAST.CDS.4311, ERR2221139.contigs.RAST.CDS.3467

Subsystem: Fatty acid oxidation